Fatty acid biosynthesis in Ligilactobacillus ceti DSM 22408

Class: Lipid metabolism. Proteins placed by automatic annotation (unreviewed entries).

Member: beta-ketoacyl-[acyl-carrier-protein] synthase III (EC 2.3.1.180). Genes: fabH (IV53_GL001024, A0A0R2KIQ3)
  malonyl-[ACP] + acetyl-CoA + H(+) = 3-oxobutanoyl-[ACP] + CO2 + CoA [RHEA:12080]
Other members. Genes: IV53_GL001014 (A0A0R2KIC9), acpP (IV53_GL000569, A0A0R2KNI5)
